MapMan bin: Photosynthesis > calvin cycle > ribulose-1,5-bisphosphat carboxylase/oxygenase (RuBisCo) activity > RuBisCo assembly > auxiliary co-chaperone (CPN20)
Species: Lolium perenne
Database: MapMan bin assignment (PLAZA 5.0)
Identifier: 1.2.1.2.2
Parent bin: Photosynthesis > calvin cycle > ribulose-1,5-bisphosphat carboxylase/oxygenase (RuBisCo) activity > RuBisCo assembly

Genes assigned to this bin (3):
- V3.Lp_chr5_0G13518
- V3.Lp_chr6_0G17700
- V3.Lp_chr7_0.1G1752
